Organism: Roseivirga ehrenbergii. Proteins placed by automatic annotation (unreviewed entries).

Sub-pathway: L-glutamate 5-semialdehyde from L-glutamate
Step 1 of 2: glutamate 5-kinase (EC 2.7.2.11). Genes: proB (MB14_10340, A0A150WZ09)
  L-glutamate + ATP = L-glutamyl 5-phosphate + ADP [RHEA:14877]
Step 2 of 2: glutamate-5-semialdehyde dehydrogenase (EC 1.2.1.41). Genes: proA (MB14_10345, A0A150WYZ4)
  L-glutamate 5-semialdehyde + phosphate + NADP(+) = L-glutamyl 5-phosphate + NADPH + H(+) [RHEA:19541]

Sub-pathway: L-proline from L-glutamate 5-semialdehyde
Step 1 of 1: pyrroline-5-carboxylate reductase (EC 1.5.1.2). Genes: proC (MB14_10335, A0A150WZ59)
  L-proline + NAD(+) = (S)-1-pyrroline-5-carboxylate + NADH + 2 H(+) [RHEA:14105]
  L-proline + NADP(+) = (S)-1-pyrroline-5-carboxylate + NADPH + 2 H(+) [RHEA:14109]

Not placed at a step:
Other members. Genes: rocD (MB14_11755, A0A150WY73)

Pathway: L-proline biosynthesis (amino-acid biosynthesis) in Roseivirga ehrenbergii.
